Fatty acid beta-oxidation in Actinocorallia herbida

Class: Lipid metabolism. Proteins placed by automatic annotation (unreviewed entries).

Member: 3-hydroxyacyl-CoA dehydrogenase (EC 1.1.1.35). Genes: EDD29_5503 (A0A3N1D457), EDD29_6896 (A0A3N1D6X0)
  a (3S)-3-hydroxyacyl-CoA + NAD(+) = a 3-oxoacyl-CoA + NADH + H(+) [RHEA:22432]
Other members. Genes: EDD29_4633 (A0A3N1D0K2)
